NAD(+) biosynthesis in Poseidonibacter parvus

Class: Cofactor biosynthesis. Proteins placed by automatic annotation (unreviewed entries).

Sub-pathway: NAD(+) from deamido-NAD(+) (ammonia route)
Step 1 of 1: NAD(+) synthase (EC 6.3.1.5). Genes: nadE (LPB137_08150, A0A1P8KMS2)
  deamido-NAD(+) + NH4(+) + ATP = AMP + diphosphate + NAD(+) + H(+) [RHEA:21188]

Sub-pathway: iminoaspartate from L-aspartate (oxidase route)
Step 1 of 1: L-aspartate oxidase (EC 1.4.3.16). Genes: LPB137_09290 (A0A1P8KN86)
  L-aspartate + O2 = iminosuccinate + H2O2 [RHEA:25876]

Not placed at a step:
Other members. Genes: LPB137_01880 (A0A1P8KJE6), LPB137_01875 (A0A1P8KQS0)
